MapMan bin: Protein homeostasis > proteolysis > aspartic-type peptidase activities > A1-class protease (Pepsin)
Species: Helianthus annuus
Database: MapMan bin assignment (PLAZA 5.0)
Identifier: 19.4.3.1
Parent bin: Protein homeostasis > proteolysis > aspartic-type peptidase activities

Genes assigned to this bin (102):
- HanXRQChr01g0004131
- HanXRQChr01g0004491
- HanXRQChr01g0010491
- HanXRQChr01g0015851
- HanXRQChr01g0015901
- HanXRQChr01g0017971
- HanXRQChr01g0019811
- HanXRQChr01g0028201
- HanXRQChr02g0049131
- HanXRQChr02g0052141
- HanXRQChr02g0058131
- HanXRQChr03g0063861
- HanXRQChr03g0063871
- HanXRQChr03g0072401
- HanXRQChr03g0072411
- HanXRQChr03g0073281
- HanXRQChr03g0080191
- HanXRQChr03g0088881
- HanXRQChr03g0093101
- HanXRQChr04g0102041
- HanXRQChr04g0114441
- HanXRQChr04g0127091
- HanXRQChr05g0136311
- HanXRQChr05g0136621
- HanXRQChr05g0148571
- HanXRQChr05g0153661
- HanXRQChr05g0161781
- HanXRQChr05g0163401
- HanXRQChr06g0171551
- HanXRQChr06g0180621
- HanXRQChr06g0184671
- HanXRQChr07g0186061
- HanXRQChr07g0197581
- HanXRQChr07g0204621
- HanXRQChr08g0212301
- HanXRQChr08g0212581
- HanXRQChr08g0214291
- HanXRQChr08g0217931
- HanXRQChr08g0217941
- HanXRQChr08g0226111
- HanXRQChr09g0245231
- HanXRQChr09g0247561
- HanXRQChr09g0248241
- HanXRQChr09g0250161
- HanXRQChr09g0250911
- HanXRQChr09g0250921
- HanXRQChr09g0257261
- HanXRQChr09g0257311
- HanXRQChr09g0260451
- HanXRQChr10g0282821
- HanXRQChr10g0285361
- HanXRQChr10g0291991
- HanXRQChr10g0292011
- HanXRQChr10g0310441
- HanXRQChr10g0310451
- HanXRQChr10g0310501
- HanXRQChr10g0310691
- HanXRQChr10g0311411
- HanXRQChr10g0311731
- HanXRQChr11g0320111
- HanXRQChr11g0320371
- HanXRQChr11g0322521
- HanXRQChr11g0326131
- HanXRQChr11g0334221
- HanXRQChr11g0338721
- HanXRQChr11g0343761
- HanXRQChr11g0343781
- HanXRQChr11g0343951
- HanXRQChr11g0345801
- HanXRQChr11g0352961
- HanXRQChr12g0359341
- HanXRQChr12g0359351
- HanXRQChr12g0373311
- HanXRQChr12g0373861
- HanXRQChr13g0400201
- HanXRQChr13g0403521
- HanXRQChr13g0421891
- HanXRQChr14g0431181
- HanXRQChr14g0433571
- HanXRQChr14g0437901
- HanXRQChr14g0439221
- HanXRQChr14g0445801
- HanXRQChr14g0449561
- HanXRQChr14g0451851
- HanXRQChr14g0452111
- HanXRQChr14g0452121
- HanXRQChr14g0457311
- HanXRQChr15g0463111
- HanXRQChr15g0478211
- HanXRQChr15g0478221
- HanXRQChr15g0481451
- HanXRQChr15g0484151
- HanXRQChr15g0491481
- HanXRQChr16g0506831
- HanXRQChr16g0510511
- HanXRQChr16g0515461
- HanXRQChr16g0529601
- HanXRQChr17g0549681
- HanXRQChr17g0556051
- HanXRQChr17g0557541
- HanXRQChr17g0560341
- HanXRQChr17g0563341
